Organism: Glycine max
Source: SoyCyc table of 20230103 (computationally predicted pathway/genome database)

Steps:
1. GTP + H2O => H+ + formate + 7,8-dihydroneopterin 3'-triphosphate (EC 3.5.4.16)
   enzyme: GTP cyclohydrolase I, encoded by Glyma.16G089300, Glyma.08G347400, Glyma.09G199000, Glyma.03G085500, Glyma.03G085100, Glyma.18G158900
2. 7,8-dihydroneopterin 3'-triphosphate + H2O => H+ + 7,8-dihydroneopterin 3'-phosphate + diphosphate (EC 3.6.1.67)
   enzyme: dihydroneopterin triphosphate diphosphatase, encoded by Glyma.01G090900
3. 7,8-dihydroneopterin 3'-phosphate + H2O => D-erythro-7,8-dihydroneopterin + phosphate (EC 3.6.1)
   no enzyme is linked to this step in the database
4. D-erythro-7,8-dihydroneopterin => glycolaldehyde + 6-(hydroxymethyl)-7,8-dihydropterin (EC 4.1.2.25)
   enzyme: dihydroneopterin aldolase, encoded by Glyma.16G034300, Glyma.07G068300, Glyma.03G203800, Glyma.19G201200
5. 6-(hydroxymethyl)-7,8-dihydropterin + ATP => H+ + (7,8-dihydropterin-6-yl)methyl diphosphate + AMP (EC 2.7.6.3)
   enzyme: 2-amino-4-hydroxy-6-hydroxymethyldihydropteridine diphosphokinase, encoded by Glyma.02G120400, Glyma.01G062200

Genes (13): Glyma.16G089300, Glyma.08G347400, Glyma.09G199000, Glyma.03G085500, Glyma.03G085100, Glyma.18G158900, Glyma.01G090900, Glyma.16G034300, Glyma.07G068300, Glyma.03G203800, Glyma.19G201200, Glyma.02G120400, Glyma.01G062200

This is the pathway 6-hydroxymethyl-dihydropterin diphosphate biosynthesis I

Identifier: PWY-6147
Pathway class: 6-Hydroxymethyl-Dihydropterin Diphosphate Biosynthesis
Evidence in the reference record: experimental

Summary (from the reference record of this pathway):
6-hydroxymethyl-dihydropterin diphosphate is the pterin precursor for the biosynthesis of several important cofactors, including tetrahydrofolate, methanopterin and sarcinapterin. This pterin is synthesized from GTP in a pathway that starts with GTP cyclohydrolase I, which converts GTP into 7,8-dihydroneopterin triphosphate. The triphosphate motif is removed by process that is still not completely understood, and the resulting 7,8-dihydro-D-neopterin is converted to 6-hydroxymethyl-7,8-dihydropterin by dihydroneopterin aldolase (FolB). In plants the pterin moiety is formed from GTP in the cytosol.
